MapMan bin: Protein homeostasis > ubiquitin-proteasome system > ubiquitin-fold protein deconjugation > ubiquitin deconjugation > UBP deubiquitinase activities > deubiquitinase (UBP23)
Species: Medicago truncatula
Database: MapMan bin assignment (PLAZA 5.0)
Identifier: 19.2.3.1.1.8
Parent bin: Protein homeostasis > ubiquitin-proteasome system > ubiquitin-fold protein deconjugation > ubiquitin deconjugation > UBP deubiquitinase activities

Genes assigned to this bin (1):
- Medtr4g130940
